Amino acid catabolism

Organism: Sesamum indicum
Source: Plant Reactome R-SIN-5655124; GO: amino acid catabolic process (GO:0009063)

Inferred computationally, by protein orthology, from the curated rice pathway; names of forms and residue numbers follow that pathway's proteins.

Part of: Amino acid metabolism
Sub-pathways:
- Asparagine degradation I
- Glutamate degradation
- Lysine degradation I
- Lysine degradation II
- Phenylalanine degradation III
- Threonine degradation
- tyrosine degradation I
- Proline degradation
- Valine degradation
- Cysteine degradation

Participating genes (sub-pathways included) (51): AAT, ALDH7B4, ASPGB1, HGO, LCD, LOC105155589, LOC105157189, LOC105157191, LOC105162963, LOC105167725, LOC105171340, LOC105171579, LOC105172198, LOC105172783, LOC105173879, LOC105174135, LOC105174592, LOC105175276, LOC105177580, LOC105178476, LOC105178558, LOC105179844, NFS1, SIN_1003512, SIN_1003789, SIN_1003989, SIN_1004177, SIN_1006354, SIN_1011934, SIN_1013292, SIN_1014041, SIN_1014201, SIN_1014224, SIN_1016222, SIN_1016986, SIN_1017077, SIN_1021628, SIN_1022442, SIN_1022582, SIN_1022798, SIN_1023100, SIN_1023101, SIN_1024277, SIN_1024536, SIN_1024627, SIN_1025271, SIN_1025411, SIN_1025968, SIN_1026349, SIN_1026384, SIN_1026843